Exchange with the medium in the metabolic network maranas_iRS1597 of Arabidopsis thaliana (Mouse-ear cress)

- (EXc00283): hydrogen sulfide [cytoplasm] => hydrogen sulfide [model boundary]
- (EXc00014): NH4(+) [cytoplasm] => NH4(+) [model boundary]
- (EXc00007): O2 [cytoplasm] <=> O2 [model boundary]
- (EXc00059): sulfate [cytoplasm] => sulfate [model boundary]
- (BIOMASS_EXT/EX_Biomass): biomass [cytoplasm] <=> biomass [model boundary]
- (EXc00009): phosphate [cytoplasm] => phosphate [model boundary]
- (EXc00089): sucrose [cytoplasm] => sucrose [model boundary]
- (EXc00244): nitric acid [cytoplasm] => nitric acid [model boundary]
- (EXc00267): alpha-D-glucose [cytoplasm] => alpha-D-glucose [model boundary]
- (EXc02336): beta-D-fructose [cytoplasm] => beta-D-fructose [model boundary]
- (EXc00208): D-maltose [cytoplasm] => D-maltose [model boundary]
- (EXc00011): CO2 [cytoplasm] => CO2 [model boundary]
- (EXc00001): H2O [cytoplasm] <=> H2O [model boundary]
- (EX_hvo): hvo [cytoplasm] => hvo [model boundary]
- (EX_hv): hvi [cytoplasm] => hvi [model boundary]
